Phosphatidylethanolamine biosynthesis in Devosia insulae DS-56

Class: Phospholipid metabolism. Proteins placed by automatic annotation (unreviewed entries).

Other members. Genes: VW23_017915 (A0A1E5XR57)
